Organism: Digitaria exilis
Source: MapMan bin assignment (PLAZA 5.0)

Genes assigned to this bin (6):
Dexi7B01G0014200 Dexi1A01G0021540 Dexi5A01G0033020 Dexi1B01G0020080 Dexi7A01G0013410 Dexi5B01G0033170

MapMan bin: Protein modification > phosphorylation > protein aspartate phosphatase superfamily > FCP phosphatase families > subcluster H/CPL1-2 phosphatase
Identifier: 18.4.26.1.5
Parent bin: Protein modification > phosphorylation > protein aspartate phosphatase superfamily > FCP phosphatase families
